Malonyl-CoA biosynthesis in Albugo candida

Class: Lipid metabolism. Proteins placed by automatic annotation (unreviewed entries).

Sub-pathway: malonyl-CoA from acetyl-CoA
Step 1 of 1: biotin carboxylase (EC 6.3.4.14); acetyl-CoA carboxylase (EC 6.4.1.2). Genes: BN9_104310 (A0A024FUG0), BN9_125230 (A0A024FVX6)
  N(6)-biotinyl-L-lysyl-[protein] + hydrogencarbonate + ATP = N(6)-carboxybiotinyl-L-lysyl-[protein] + ADP + phosphate + H(+) [RHEA:13501]
  hydrogencarbonate + acetyl-CoA + ATP = malonyl-CoA + ADP + phosphate + H(+) [RHEA:11308]
